Organism: Amborella trichopoda
Source: MapMan bin assignment (PLAZA 5.0)

Genes assigned to this bin (2):
- ATR0693G135
- ATR0794G148

MapMan bin: Protein biosynthesis > translation initiation > Pre-Initiation Complex (PIC) module > eIF3 mRNA-to-PIC binding complex > component eIF3b
Identifier: 17.4.1.3.2
Parent bin: Protein biosynthesis > translation initiation > Pre-Initiation Complex (PIC) module > eIF3 mRNA-to-PIC binding complex
